Organism: Fragaria vesca
Source: MapMan bin assignment (PLAZA 5.0)

Genes assigned to this bin (2):
- FvH4_2g18570
- FvH4_2g18580

MapMan bin: Solute transport > carrier-mediated transport > VIT family > metal cation transporter (MEB)
Identifier: 24.2.12.2
Parent bin: Solute transport > carrier-mediated transport > VIT family
